A KEGG organism pathway
Organism: Chryseobacterium lactis (Prokaryotes > Bacteria > Bacteroidota > Chryseobacterium)
Genes are placed on KEGG's reference pathway by orthology. The organism may not use every step.

[Reactions]
  Chloroacetaldehyde => Chloroacetic acid. Chloroacetaldehyde + NAD+ + H2O <=> Chloroacetic acid + NADH + H+ (R05286, EC 1.2.1.3). Catalysed by aldehyde dehydrogenase (NAD+): EG342_02515, EG342_18010, EG342_19205, EG342_23430.
  trans-3-Chloroallyl aldehyde => trans-3-Chloroacrylic acid. trans-3-Chloroallyl aldehyde + H2O <=> trans-3-Chloroacrylic acid + 2 H+ (R05237, EC 1.2.1.3). Catalysed by aldehyde dehydrogenase (NAD+): EG342_02515, EG342_18010, EG342_19205, EG342_23430.
  cis-3-Chloroallyl aldehyde => cis-3-Chloroacrylic acid. cis-3-Chloroallyl aldehyde + H2O <=> cis-3-Chloroacrylic acid + 2 H+ (R05238, EC 1.2.1.3). Catalysed by aldehyde dehydrogenase (NAD+): EG342_02515, EG342_18010, EG342_19205, EG342_23430.

Name of this pathway: Chloroalkane and chloroalkene degradation - Chryseobacterium lactis
KEGG pathway clac00625
Class: Metabolism > Xenobiotics biodegradation and metabolism
